Isopentenyl diphosphate biosynthesis via DXP pathway in Actinacidiphila rubida

Class: Isoprenoid biosynthesis. Proteins placed by automatic annotation (unreviewed entries).

Sub-pathway: isopentenyl diphosphate from 1-deoxy-D-xylulose 5-phosphate
Step 1 of 6: 1-deoxy-D-xylulose-5-phosphate reductoisomerase (EC 1.1.1.267). Genes: dxr (SAMN05216267_1015148, A0A1H8LB81)
  2-C-methyl-D-erythritol 4-phosphate + NADP(+) = 1-deoxy-D-xylulose 5-phosphate + NADPH + H(+) [RHEA:13717]
Step 2 of 6: 2-C-methyl-D-erythritol 4-phosphate cytidylyltransferase (EC 2.7.7.60). Genes: ispD (SAMN05216267_102454, A0A1H8P2D6)
  2-C-methyl-D-erythritol 4-phosphate + CTP + H(+) = 4-CDP-2-C-methyl-D-erythritol + diphosphate [RHEA:13429]
Step 3 of 6: 4-(cytidine 5'-diphospho)-2-C-methyl-D-erythritol kinase (EC 2.7.1.148). Genes: ispE (SAMN05216267_1001282, A0A1H8DT20)
  4-CDP-2-C-methyl-D-erythritol + ATP = 4-CDP-2-C-methyl-D-erythritol 2-phosphate + ADP + H(+) [RHEA:18437]
Step 4 of 6: 2-C-methyl-D-erythritol 2,4-cyclodiphosphate synthase (EC 4.6.1.12). Genes: ispF (SAMN05216267_102453, A0A1H8P1W5)
  4-CDP-2-C-methyl-D-erythritol 2-phosphate = 2-C-methyl-D-erythritol 2,4-cyclic diphosphate + CMP [RHEA:23864]
Step 5 of 6: (E)-4-hydroxy-3-methylbut-2-enyl-diphosphate synthase (flavodoxin) (EC 1.17.7.3). Genes: ispG (SAMN05216267_1015150, A0A1H8LB85)
  (2E)-4-hydroxy-3-methylbut-2-enyl diphosphate + oxidized [flavodoxin] + H2O + 2 H(+) = 2-C-methyl-D-erythritol 2,4-cyclic diphosphate + reduced [flavodoxin] [RHEA:43604]
Step 6 of 6: 4-hydroxy-3-methylbut-2-enyl diphosphate reductase (EC 1.17.7.4). Genes: ispH (SAMN05216267_1006217, A0A1H8HFU3)
  isopentenyl diphosphate + 2 oxidized [2Fe-2S]-[ferredoxin] + H2O = (2E)-4-hydroxy-3-methylbut-2-enyl diphosphate + 2 reduced [2Fe-2S]-[ferredoxin] + 2 H(+) [RHEA:24488]
  dimethylallyl diphosphate + 2 oxidized [2Fe-2S]-[ferredoxin] + H2O = (2E)-4-hydroxy-3-methylbut-2-enyl diphosphate + 2 reduced [2Fe-2S]-[ferredoxin] + 2 H(+) [RHEA:24825]
